Organism: Thomasclavelia cocleata. Proteins placed by automatic annotation (unreviewed entries).

Member: glycine hydroxymethyltransferase (EC 2.1.2.1). Genes: glyA (SAMN04489758_11721, A0A1I0F719)
  (6R)-5,10-methylene-5,6,7,8-tetrahydrofolate + glycine + H2O = (6S)-5,6,7,8-tetrahydrofolate + L-serine [RHEA:15481]
Member: methylenetetrahydrofolate reductase (NADH) (EC 1.5.1.54); methylenetetrahydrofolate reductase [NAD(P)H] (EC 1.5.1.20). Genes: SAMN04489758_1184 (A0A1I0FCR9)
  (6S)-5-methyl-5,6,7,8-tetrahydrofolate + NAD(+) = (6R)-5,10-methylene-5,6,7,8-tetrahydrofolate + NADH + H(+) [RHEA:19821]
Member: formate--tetrahydrofolate ligase (EC 6.3.4.3). Genes: fhs (SAMN04489758_11222, A0A1I0EKP8)
  (6S)-5,6,7,8-tetrahydrofolate + formate + ATP = (6R)-10-formyltetrahydrofolate + ADP + phosphate [RHEA:20221]
Member: methylenetetrahydrofolate dehydrogenase (NADP(+)) (EC 1.5.1.5); methenyltetrahydrofolate cyclohydrolase (EC 3.5.4.9). Genes: folD (SAMN04489758_13315, A0A1I0GPA8)
  (6R)-5,10-methylene-5,6,7,8-tetrahydrofolate + NADP(+) = (6R)-5,10-methenyltetrahydrofolate + NADPH [RHEA:22812]
  (6R)-5,10-methenyltetrahydrofolate + H2O = (6R)-10-formyltetrahydrofolate + H(+) [RHEA:23700]

Pathway: tetrahydrofolate interconversion (one-carbon metabolism) in Thomasclavelia cocleata.
